Pathway: Valine, leucine and isoleucine biosynthesis - Pediococcus pentosaceus ATCC 25745
KEGG pathway ppe00290
Organism: Pediococcus pentosaceus ATCC 25745 (Prokaryotes > Bacteria > Bacilli > Pediococcus)
The steps and any description are KEGG's general ones. This genome's genes are matched to them by orthology.
Class: Metabolism > Amino acid metabolism

[Reactions]
Pyruvate => (S)-2-Acetolactate. (S)-2-Acetolactate + CO2 <=> 2 Pyruvate (R00226, EC 2.2.1.6). Catalysed by acetolactate synthase I/II/III large subunit: PEPE_0405.
2-Oxobutanoate => (S)-2-Aceto-2-hydroxybutanoate. Pyruvate + 2-Oxobutanoate <=> (S)-2-Aceto-2-hydroxybutanoate + CO2 (R08648, EC 2.2.1.6). Catalysed by acetolactate synthase I/II/III large subunit: PEPE_0405.
L-Threonine => 2-Oxobutanoate. L-Threonine <=> 2-Oxobutanoate + Ammonia (R00996, EC 4.3.1.19). Catalysed by threonine dehydratase: PEPE_0167.
